Pathway: Quorum sensing - Streptomyces goshikiensis
KEGG pathway sgk02024
Organism: Streptomyces goshikiensis (Prokaryotes > Bacteria > Actinomycetota > Streptomyces)
The steps and any description are KEGG's general ones. This genome's genes are matched to them by orthology.
Class: Cellular Processes > Cellular community - prokaryotes

Genes
PET44_09085: anthranilate synthase component I [K01657; EC 4.1.3.27]
PET44_17185: 3-deoxy-7-phosphoheptulonate synthase [K01626; EC 2.5.1.54]
PET44_33905: 3-deoxy-7-phosphoheptulonate synthase [K01626; EC 2.5.1.54]
PET44_09460: 3-deoxy-7-phosphoheptulonate synthase class II [K01626; EC 2.5.1.54]
PET44_17175: isochorismatase family protein [K20261; EC 3.3.2.15]
PET44_17170: anthranilate synthase family protein [K13063; EC 2.6.1.86]
PET44_09465: chorismate-binding protein [K13063; EC 2.6.1.86]
PET44_24605: response regulator [K07667]
PET44_28525: response regulator [K07667]
PET44_29215: glutamate decarboxylase [K01580; EC 4.1.1.15]
PET44_04080: ABC transporter substrate-binding protein [K02055]
PET44_04070: ABC transporter permease subunit [K02053]
PET44_04075: ABC transporter permease subunit [K02054]
PET44_04065: ABC transporter ATP-binding protein [K02052]
PET44_14575: ABC transporter substrate-binding protein [K01999]
PET44_02300: branched-chain amino acid ABC transporter substrate-binding protein [K01999]
PET44_08760: branched-chain amino acid ABC transporter substrate-binding protein [K01999]
PET44_26285: ABC transporter substrate-binding protein [K01999]
PET44_08765: branched-chain amino acid ABC transporter permease [K01997]
PET44_08770: branched-chain amino acid ABC transporter permease [K01998]
PET44_26275: ABC transporter ATP-binding protein [K01995]
PET44_08775: ABC transporter ATP-binding protein [K01995]
PET44_08780: ABC transporter ATP-binding protein [K01996]
PET44_11220: long-chain fatty acid--CoA ligase [K01897; EC 6.2.1.3]
PET44_18885: AMP-dependent synthetase/ligase [K01897; EC 6.2.1.3]
PET44_26290: long-chain fatty acid--CoA ligase [K01897; EC 6.2.1.3]
PET44_33415: class I adenylate-forming enzyme family protein [K01897; EC 6.2.1.3]
PET44_03350: class I adenylate-forming enzyme family protein [K01897; EC 6.2.1.3]
PET44_04575: acyl-CoA synthetase [K01897; EC 6.2.1.3]
PET44_07395: AMP-binding protein [K01897; EC 6.2.1.3]
PET44_09535: AMP-dependent synthetase/ligase [K01897; EC 6.2.1.3]
PET44_17765: Crp/Fnr family transcriptional regulator [K10914]
PET44_19395: Crp/Fnr family transcriptional regulator [K10914]
PET44_03220: Crp/Fnr family transcriptional regulator [K10914]
PET44_31010: class I SAM-dependent methyltransferase [K20331; EC 2.1.1.349]
PET44_33940: class I SAM-dependent methyltransferase [K20331; EC 2.1.1.349]
PET44_04660: class I SAM-dependent methyltransferase [K20331; EC 2.1.1.349]
ribD (PET44_05970): bifunctional diaminohydroxyphosphoribosylaminopyrimidine deaminase/5-amino-6-(5-phosphoribosylamino)uracil reductase RibD [K11752; EC 3.5.4.26, 1.1.1.193]
PET44_14505: DMT family transporter [K09936]
PET44_21065: ABC transporter substrate-binding protein [K15580]
PET44_21095: ABC transporter substrate-binding protein [K15580]
PET44_21070: ABC transporter permease [K15581]
PET44_21100: ABC transporter permease [K15581]
PET44_21075: ABC transporter permease [K15582]
PET44_21105: ABC transporter permease [K15582]
PET44_21080: ABC transporter ATP-binding protein [K15583]
PET44_21110: ABC transporter ATP-binding protein [K15583]
PET44_21085: dipeptide ABC transporter ATP-binding protein [K10823]
PET44_21115: dipeptide ABC transporter ATP-binding protein [K10823]
PET44_22860: ABC transporter substrate-binding protein [K02035]
PET44_24890: ABC transporter substrate-binding protein [K02035]
PET44_26845: ABC transporter substrate-binding protein [K02035]
PET44_07200: ABC transporter substrate-binding protein [K02035]
PET44_07205: ABC transporter substrate-binding protein [K02035]
PET44_21055: ABC transporter family substrate-binding protein [K02035]
PET44_21360: ABC transporter substrate-binding protein [K02035]
PET44_21370: ABC transporter permease [K02033]
PET44_22865: ABC transporter permease [K02033]
PET44_24900: ABC transporter permease [K02033]
PET44_21365: ABC transporter permease [K02034]
PET44_22855: ABC transporter permease [K02034]
PET44_24895: ABC transporter permease [K02034]
PET44_21375: ABC transporter ATP-binding protein [K02031]
PET44_22870: ABC transporter ATP-binding protein [K02031]
PET44_24905: ABC transporter ATP-binding protein [K02031]
PET44_22875: dipeptide ABC transporter ATP-binding protein [K02032]
PET44_24910: ATP-binding cassette domain-containing protein [K02032]
PET44_12350: YidC/Oxa1 family membrane protein insertase [K03217]
yidC (PET44_16520): membrane protein insertase YidC [K03217]
PET44_03965: S8 family serine peptidase [K14645; EC 3.4.21.-]
secE (PET44_19320): preprotein translocase subunit SecE [K03073]
secG (PET44_08520): preprotein translocase subunit SecG [K03075]
secY (PET44_19535): preprotein translocase subunit SecY [K03076]
yajC (PET44_06515): preprotein translocase subunit YajC [K03210]
secA (PET44_12955): preprotein translocase subunit SecA [K03070; EC 7.4.2.8]
ftsY (PET44_23440): signal recognition particle-docking protein FtsY [K03110]
ffh (PET44_23470): signal recognition particle protein [K03106; EC 3.6.5.4]
PET44_23105: phospholipase C, phosphocholine-specific [K01114; EC 3.1.4.3]
PET44_25190: phospholipase C, phosphocholine-specific [K01114; EC 3.1.4.3]
PET44_14030: lantibiotic dehydratase [K20483; EC 3.13.2.4]
PET44_17250: lantibiotic dehydratase [K20483; EC 3.13.2.4]
PET44_34200: lantibiotic dehydratase [K20483; EC 3.13.2.4]
PET44_14035: lanthionine synthetase C family protein [K20484; EC 3.13.2.4]
PET44_17255: lanthionine synthetase [K20484; EC 3.13.2.4]
PET44_34195: lanthionine synthetase C family protein [K20484; EC 3.13.2.4]
